Organism: Parabacteroides goldsteinii dnLKV18
Category: Metabolite Pathway / Metabolic
Propagated by homology from SMP0002054

## Description
Spermidine is formed from decarboxy-SAM and putrescine by catalyzing spermidine synthase (also knowns as polyamine aminopropyltransferase). The source of putrescine is transported from outside of cell by putrescine/spermidine ABC transporter. Decarboxy-SAM comes from S-Adenosylmethionine with catalyzation of adenosylmethionine decarboxylase and cofactors: pyruvic acid and magnesium. The other product of the aminopropyltransferase reaction is S-methyl-5'-thioadenosine (MTA), which can be recycled back to L-methionine in many organisms, but not in E. coli. Inhibition of E. coli adenosylmethionine decarboxylase by spermidine appears to be the most significant regulator of polyamine biosynthesis, probably limiting it when the intracellular spermidine concentration becomes excessive. In E. coli most intracellular spermidine is bound to nucleic acids and phospholipids. (EcoCyc)

## Proteins
Spermidine/putrescine import ATP-binding protein PotA

## Genes in the diagram
potA, C803_00210, C803_00211, C803_00212, C803_02417, C803_02661

## Compounds and other labels in the diagram
5'-Methylthioadenosine; Adenosine diphosphate; Adenosine triphosphate; Biotin; Carbon dioxide; Decarboxy-SAM; Hydrogen Ion; Magnesium; Phosphate; Protein; Putrescine; Pyruvic acid; S-Adenosylmethionine; Spermidine; Water

Pathway: Spermidine Biosynthesis I (SMP0469333)